XMP biosynthesis via de novo pathway in Peribacillus cavernae

Class: Purine metabolism. Proteins placed by automatic annotation (unreviewed entries).

Sub-pathway: XMP from IMP
Step 1 of 1: IMP dehydrogenase (EC 1.1.1.205). Genes: guaB (ELQ35_10655, A0A3S0UDK6)
  IMP + NAD(+) + H2O = XMP + NADH + H(+) [RHEA:11708]
